Reactions with no subsystem in Bacillus subtilis subsp spizizenii ATCC 6633
Subsystem of AGORA2 Bacillus subtilis subsp spizizenii ATCC 6633, a genome-scale metabolic model of Bacillus subtilis subsp spizizenii ATCC 6633, version 2.01. It holds 23 reactions and 38 genes.

reaction | equation | compartment | EC | gene rule | PMID
ATPS4: ATP synthase (four protons for one ATP) | ADP [cytosol] + 4 H+ [extracellular space] + phosphate [cytosol] => ATP [cytosol] + H2O [cytosol] + 3 H+ [cytosol] | several | 3.6.3.14 | BSU6633_RS10720 and unknown gene and BSU6633_RS10715 and unknown gene and BSU6633_RS10730 and BSU6633_RS10725 and BSU6633_RS10690 and BSU6633_RS10710 and unknown gene | -
CYTBD: cytochrome oxidase bd (ubiquinol-8: 2 protons) | 2 H+ [cytosol] + 0.5 O2 [cytosol] + Ubiquinol-8 [cytosol] => H2O [cytosol] + 2 H+ [extracellular space] + Ubiquinone-8 [cytosol] | several | 1.10.3.14 | 703612.3.341_19.peg or 703612.3.342_17.peg or 703612.3.618_19.peg or 703612.3.619_17.peg | -
CYTB_B3: menaquinol oxidase (7:2 protons) | 4 H+ [cytosol] + Menaquinol 7 [cytosol] + 0.5 O2 [cytosol] => H2O [cytosol] + 4 H+ [extracellular space] + Menaquinone 7 [cytosol] | several | 1.10.3.12 | BSU6633_RS10065 and BSU6633_RS10070 and BSU6633_RS10055 and BSU6633_RS10060 | -
CYOR3: Cytochrome-c reductase (menaquinol 7: 3 protons) | 2 Ferricytochrome c [cytosol] + H+ [cytosol] + Menaquinol 7 [cytosol] <=> 2 Ferrocytochrome C [cytosol] + 3 H+ [extracellular space] + Menaquinone 7 [cytosol] | several | 1.10.2.2 | BSU6633_RS02480 and BSU6633_RS02490 and BSU6633_RS02485 | -
CYO1b: cytochrome-c oxidase (2 protons) | 2 Ferrocytochrome C + 2 H+ + 0.5 O2 => 2 Ferricytochrome c + H2O | cytosol | 1.9.3.1 | BSU6633_RS11970 or BSU6633_RS11955 or BSU6633_RS11965 or BSU6633_RS11960 | -
CYOO3: cytochrome-c oxidase (H+/e- = 2) | 2 Ferrocytochrome C [cytosol] + 6 H+ [cytosol] + 0.5 O2 [cytosol] => 2 Ferricytochrome c [cytosol] + H2O [cytosol] + 4 H+ [extracellular space] | several | 1.9.3.1 | BSU6633_RS11970 and BSU6633_RS11965 and BSU6633_RS11960 and BSU6633_RS11955 | -
FDMO: FMNH2-dependent monooxygenase | Reduced FMN + Isethionic acid + O2 => FMN + glycolaldehyde + H2O + H+ + Sulfite | cytosol | 1.14.14.5 | BSU6633_RS05875 | -
FDMO2: FMNH2-dependent monooxygenase (methanesulfonate) | Reduced FMN + methanesulfonate + O2 => formaldehyde + FMN + H2O + H+ + Sulfite | cytosol | 1.14.14.34, 1.14.14.5, 1.14.14. | BSU6633_RS05875 | -
FDMO3: FMNH2-dependent monooxygenase (ethanesulfonate) | ethanesulfonate + Reduced FMN + O2 => Acetaldehyde + FMN + H2O + H+ + Sulfite | cytosol | - | BSU6633_RS05875 | -
FDMO4: FMNH2-dependent monooxygenase (butanesulfonate) | butanesulfonate + Reduced FMN + O2 => Butanal + FMN + H2O + H+ + Sulfite | cytosol | 1.14.14.5 | BSU6633_RS05875 | -
FDMO5: FMN-dependent monooxygenase (hexanesulfonate) | Reduced FMN + hexanesulfonate + O2 => FMN + H2O + H+ + hexanal + Sulfite | cytosol | - | BSU6633_RS05875 | -
FDMO6: FMNH2-dependent monooxygenase (sulfoacetate) | Reduced FMN + O2 + sulfoacetate => FMN + glyoxylate + H2O + H+ + Sulfite | cytosol | - | BSU6633_RS05875 | -
HYD1: hydrogenase (ubiquinone-8: 2 protons) | Hydrogen [cytosol] + 2 H+ [cytosol] + Ubiquinone-8 [cytosol] => 2 H+ [extracellular space] + Ubiquinol-8 [cytosol] | several | 1.12.99.6 | unknown genes and (BSU6633_RS16730 or BSU6633_RS18180) | -
NADH5: NADH dehydrogenase (ubiquinone-8 ) | H+ + NADH + Ubiquinone-8 => NAD+ + Ubiquinol-8 | cytosol | 1.6.5.3 | (BSU6633_RS13825 or BSU6633_RS13585 or BSU6633_RS08430) or BSU6633_RS06735 | -
NADH9: NADH dehydrogenase (demethylmenaquinone-8 & 0 protons) | 2-Demethylmenaquinone 8 + H+ + NADH => 2-Demethylmenaquinol 8 + NAD+ | cytosol | 1.6.5.3 | (BSU6633_RS13825 or BSU6633_RS13585 or BSU6633_RS08430) or BSU6633_RS06735 | -
NO3R1: Nitrate reductase (Ubiquinol-8) | 2 H+ [cytosol] + Nitrate [cytosol] + Ubiquinol-8 [cytosol] => H2O [cytosol] + 2 H+ [extracellular space] + Nitrite [cytosol] + Ubiquinone-8 [cytosol] | several | 1.7.99.4 | 703612.3.1914_3.peg or 703612.3.1915_4.peg or 703612.3.1916_2.peg or 703612.3.1917_1.peg | -
NTRIR2x: nitrite Reductase (NADH) | 5 H+ + 3 NADH + Nitrite => 2 H2O + 3 NAD+ + Ammonium | cytosol | 1.7.1.15 | 703612.3.3243_52.peg or 703612.3.3244_49.peg | -
NTRIR2y: Nitrite reductase (NADP) | 5 H+ + 3 NADPH + Nitrite => 2 H2O + 3 NADP+ + Ammonium | cytosol | 1.7.1.4 | 703612.3.3243_52.peg or 703612.3.3244_49.peg | -
CYOmq: Cytochrome oxidase, proton pump (Menaquinol) | 4 H+ [cytosol] + Menaquinol 8 [cytosol] + 0.5 O2 [cytosol] => H2O [cytosol] + 4 H+ [extracellular space] + Menaquinone 8 [cytosol] | several | 1.10.3.12 | 703612.3.1610_5.peg or 703612.3.1611_6.peg or 703612.3.1612_7.peg or 703612.3.1613_8.peg | -
NADH10: NADH dehydrogenase (menaquinone-8 & 0 protons) | H+ + Menaquinone 8 + NADH => Menaquinol 8 + NAD+ | cytosol | 1.6.5.3 | (BSU6633_RS08430 or BSU6633_RS13585 or BSU6633_RS13825) or BSU6633_RS06735 | -
CYTBD2: cytochrome oxidase bd (menaquinol-8: 2 protons) | 2 H+ [cytosol] + Menaquinol 8 [cytosol] + 0.5 O2 [cytosol] => H2O [cytosol] + 2 H+ [extracellular space] + Menaquinone 8 [cytosol] | several | 1.10.3.12 | 703612.3.341_19.peg or 703612.3.342_17.peg or 703612.3.618_19.peg or 703612.3.619_17.peg | -
bio1 | 0.0079397 10-Formyltetrahydrofolate + 0.0079397 2-Demethylmenaquinone 8 + 0.0079397 5-Methyltetrahydrofolate + 0.0079397 acyl carrier protein + 0.0018061 Peptidoglycan polymer (n subunits) + 0.0079397 Adenosylcobalamin + 0.0018061 Anteisoheptadecanoyllipoteichoic acid (n=24), linked, unsubstituted + 0.0018061 Anteisoheptadecanoyllipoteichoic acid (n=24), linked, N-acetyl-D-glucosamine + 0.0018061 Anteisoheptadecanoyllipoteichoic acid (n=24), linked, D-alanine substituted + 0.0018061 Anteisoheptadecanoyllipoteichoic acid (n=24), linked, glucose substituted + 0.26756 L-alanine + 0.0079397 S-Adenosyl-L-methionine + 0.1934 L-arginine + 0.14833 L-asparagine + 0.14833 L-aspartate + 41.2914 ATP + 0.0079397 calcium(2+) + 0.0079397 Chloride + 0.0085871 cardiolipin (tetraoctadecanoyl, n-C18:0) + 0.0085871 cardiolipin (14-methyl-hexadecanoyl, anteiso-C17) + 0.0085871 cardiolipin (15-methyl-hexadecanoyl, iso-C17) + 0.0079397 CoA + 0.0079397 Co2+ + 0.026124 CTP + 0.0079397 Cu2+ + 0.056954 L-cysteine + 0.015104 dATP + 0.011771 dCTP + 0.011771 dGTP + DNA replication + 0.015104 dTTP + 0.0079397 FAD + 0.0079397 Fe2+ + 0.0079397 Fe3+ + 0.261 L-glutamine + 0.261 L-glutamate + 0.40933 Glycine + 0.0018061 glycerol teichoic acid (n=45), linked, unsubstituted + 0.0018061 glycerol teichoic acid (n=45), linked, D-ala substituted + 0.0018061 glycerol teichoic acid (n=45), linked, glucose substituted + 0.0079397 Reduced glutathione + 0.042403 GTP + 41.257 H+ + 0.081948 L-histidine + 0.0018061 Isoheptadecanoyllipoteichoic acid (n=24), linked, unsubstituted + 0.0018061 Isoheptadecanoyllipoteichoic acid (n=24), linked, N-acetyl-D-glucosamine + 0.0018061 Isoheptadecanoyllipoteichoic acid (n=24), linked, D-alanine substituted + 0.0018061 Isoheptadecanoyllipoteichoic acid (n=24), linked, glucose substituted + 0.27043 L-isoleucine + 0.0079397 potassium + 0.34746 L-leucine + 0.3237 L-lysine + 0.1135 L-methionine + 0.0079397 magnesium + 0.0079397 Mn2+ + 0.0079397 Menaquinone 8 + 0.0079397 NAD+ + 0.0079397 NADP+ + 0.0085871 phosphatidylethanolamine (dioctadecanoyl, n-C18:0) + 0.0085871 Phosphatidylethanolamine (14-methyl-hexadecanoyl, anteiso-C17) + 0.0085871 Phosphatidylethanolamine (15-methyl-hexadecanoyl, iso-C17) + 0.0085871 Phosphatidylglycerol (dioctadecanoyl, n-C18:0) + 0.0085871 Phosphatidylglycerol (14-methyl-hexadecanoyl, anteiso-C17) + 0.0085871 Phosphatidylglycerol (15-methyl-hexadecanoyl, iso-C17) + 0.17619 L-phenylalanine + 0.0079397 Protoheme + 0.16103 L-proline + Protein biosynthesis + 0.0079397 Putrescine + 0.0079397 Pyridoxal 5-phosphate + 0.0079397 Ubiquinone-8 + 0.0079397 Riboflavin + RNA transcription + 0.21675 L-serine + 0.0079397 Siroheme + 0.0079397 sulfate + 0.0079397 Spermidine + 0.0018061 Stearoyllipoteichoic acid (n=24), linked, unsubstituted + 0.0018061 Stearoyllipoteichoic acid (n=24), linked, N-acetyl-D-glucosamine + 0.0018061 Stearoyllipoteichoic acid (n=24), linked, D-alanine substituted + 0.0018061 Stearoyllipoteichoic acid (n=24), linked, glucose substituted + 0.0018061 minor teichoic acid (acetylgalactosamine glucose phosphate, n=30) + 0.001806 teichuronic acid (GlcA + GalNac, 45 repeating unit) + 0.0079397 5,6,7,8-Tetrahydrofolate + 0.0079397 Thiamine diphosphate + 0.18684 L-threonine + 0.054496 L-tryptophan + 0.11104 L-tyrosine + 0.0018061 Undecaprenyl diphosphate + 0.001806 UDP-D-glucuronate + 0.028225 UTP + 0.30772 L-valine + 0.0079397 Zinc => 0.0072242 Peptidoglycan polymer (n-1 subunits) + 41.257 ADP + 0.0079397 apoprotein + Produced biomass + 0.0079397 Cobinamide + 0.0079397 5,6-Dimethylbenzimidazole + 45.354 H2O + 41.2491 phosphate + 0.1849 Diphosphate | cytosol | - | - | -
NO3R2: Nitrate reductase (Menaquinol-8) | 2 H+ [cytosol] + Menaquinol 8 [cytosol] + Nitrate [cytosol] => H2O [cytosol] + 2 H+ [extracellular space] + Menaquinone 8 [cytosol] + Nitrite [cytosol] | several | 1.7.99.4 | 703612.3.1914_3.peg or 703612.3.1915_4.peg or 703612.3.1916_2.peg or 703612.3.1917_1.peg | -

Genes: BSU6633_RS10720, BSU6633_RS10715, BSU6633_RS10730, BSU6633_RS10725, BSU6633_RS10690, BSU6633_RS10710, BSU6633_RS11970, BSU6633_RS11955, BSU6633_RS11965, BSU6633_RS11960, BSU6633_RS02480, BSU6633_RS02490, BSU6633_RS02485, 703612.3.1610_5.peg, 703612.3.1611_6.peg, 703612.3.1612_7.peg, 703612.3.1613_8.peg, 703612.3.341_19.peg, 703612.3.342_17.peg, 703612.3.618_19.peg, 703612.3.619_17.peg, BSU6633_RS10065, BSU6633_RS10070, BSU6633_RS10055, BSU6633_RS10060, BSU6633_RS05875, BSU6633_RS16730, BSU6633_RS18180, BSU6633_RS08430, BSU6633_RS13585, BSU6633_RS13825, BSU6633_RS06735, 703612.3.1914_3.peg, 703612.3.1915_4.peg, 703612.3.1916_2.peg, 703612.3.1917_1.peg, 703612.3.3243_52.peg, 703612.3.3244_49.peg